Cysteine Metabolism in Imhoffiella purpurea AK35
Subsystem of EMBL GEMs Imhoffiella purpurea AK35, a genome-scale metabolic model of Imhoffiella purpurea AK35. It holds 10 reactions and 13 genes.
The model file names no subsystems; reactions are grouped by the subsystem or pathway that their identifiers have in BiGG, VMH, KEGG or MetaCyc, so a group may be only a fragment of its pathway.

1. Alanyl aminopeptidase (cys-gly), EC 3.4.13.18
   Cys-Gly + H2O → L-Cysteine + Glycine  (cytosol)
   Genes: WP_043748488.1 or WP_043757070.1

2. Sulfate adenyltransferase, EC 2.7.7.4
   ATP + GTP + H2O + Sulfate → Adenosine 5'-phosphosulfate + GDP + Phosphate + Diphosphate  (cytosol)
   Genes: WP_052348249.1

3. Adenylyl-sulfate kinase, EC 2.7.1.25
   Adenosine 5'-phosphosulfate + ATP → ADP + H+ + 3'-Phosphoadenylyl sulfate  (cytosol)
   Genes: WP_043753406.1 or WP_043754956.1

4. Phosphoadenylyl-sulfate reductase (thioredoxin), EC 1.8.4.8
   3'-Phosphoadenylyl sulfate + Reduced thioredoxin → 2 H+ + Adenosine 3',5'-bisphosphate + Sulfite + Oxidized thioredoxin  (cytosol)
   Genes: WP_043752527.1 or WP_043756301.1

5. 3',5'-bisphosphate nucleotidase, EC 3.1.3.7
   H2O + Adenosine 3',5'-bisphosphate → AMP + Phosphate  (cytosol)

6. Phosphoadenylyl-sulfate reductase (glutaredoxin), EC 1.8.4.8
   Glutaredoxin (reduced) + 3'-Phosphoadenylyl sulfate → Glutaredoxin (oxidized) + 2 H+ + Adenosine 3',5'-bisphosphate + Sulfite  (cytosol)
   Genes: WP_043748791.1 or WP_043753799.1

7. Serine O-acetyltransferase, EC 2.3.1.30
   Acetyl-CoA + L-Serine ⇌ O-Acetyl-L-serine + CoA  (cytosol)
   Genes: WP_043757741.1 or WP_052348198.1

8. Cysteine synthase, EC 2.5.1.65
   O-Acetyl-L-serine + Hydrogen sulfide → Acetate + L-Cysteine + H+  (cytosol)
   Genes: WP_094300764.1

9. O-acetyl-L-serine sulfhydrylase, EC 2.5.1.47
   O-Acetyl-L-serine + Thiosulfate → Acetate + S-Sulfo-L-cysteine  (cytosol)
   Genes: WP_043748699.1 or WP_094300764.1

10. S-sulfo-L-cysteine sulfite lyase
   2 Reduced glutathione + S-Sulfo-L-cysteine → L-Cysteine + Oxidized glutathione + H+ + Sulfite  (cytosol)